A KEGG organism pathway
Organism: Flavobacterium ammoniigenes (Prokaryotes > Bacteria > Bacteroidota > Flavobacterium)
The steps and any description are KEGG's general ones. This genome's genes are matched to them by orthology.

Reactions:
  Glucosylceramide => N-Acylsphingosine. Glucosylceramide + H2O <=> D-Glucose + N-Acylsphingosine (R01498, EC 3.2.1.45). Catalysed by glucosylceramidase: srfJ (GENT5_09210).
  D-Glucosylsphingosine => Sphingosine. D-Glucosylsphingosine + H2O <=> D-Glucose + Sphingosine (R13178, EC 3.2.1.45). Catalysed by glucosylceramidase: srfJ.

Name of this pathway: Sphingolipid metabolism - Flavobacterium ammoniigenes
KEGG pathway fan00600
Class: Metabolism > Lipid metabolism
